Photosynthesis > photophosphorylation > chlororespiration > NADH dehydrogenase-like (NDH) complex > electron donor-binding subcomplex E > component NdhV
Durio zibethinus, MapMan bin assignment (PLAZA 5.0)

Identifier: 1.1.8.1.5.4
Parent bin: Photosynthesis > photophosphorylation > chlororespiration > NADH dehydrogenase-like (NDH) complex > electron donor-binding subcomplex E

Genes assigned to this bin (3):
- Duzib133G0497
- Duzib138G1606
- Duzib211G0651
